# TXN2
Organism: Homo sapiens
Evidence: text mining, prediction, high-throughput screens or automatic expansion of pathway diagrams; not curated as such by hand
Identifier: Q99757
Protein name: Thioredoxin, mitochondrial

Text-mined or predicted regulation:
1. HIF1A (Hypoxia-inducible factor 1-alpha) induces transcription of TXN2 [ExTRI; PMID 17220299]
2. KMT2B (Histone-lysine N-methyltransferase 2B) induces transcription of TXN2 [ExTRI; PMID 9118942]
3. Transcription factors without a cited paper, each regulates transcription of TXN2: ATF1, ELK1, RFX5, ZBTB11 [ReMap, DoRothEA confidence D]; CTCF, EGR1, ESR1, ETS1, FOS, FOXA1, HNF4A, STAT1, TAL1, TFAP2C [PAZAR, DoRothEA confidence D]